A KEGG organism pathway
Organism: Pseudoliparis swirei (Mariana hadal snailfish) (Eukaryotes > Animals > Fishes > other Teleostei)
The steps and any description are KEGG's general ones. This genome's genes are matched to them by orthology.

Genes
  cdk7 (130197229): cyclin-dependent kinase 7 [K02202; EC 2.7.11.22, 2.7.11.23]
  tbp (130192813): TATA-box-binding protein [K03120]
  tbpl2 (130201643): TATA box-binding protein-like 2 [K03120]
  tbpl1 (130202689): TATA box-binding protein-like 1 isoform X1 [K03120]
  gtf2a1 (130202476): transcription initiation factor TFIIA large subunit [K03122]
  gtf2b (130198004): transcription initiation factor TFIIB [K03124]
  taf1 (130190580): transcription initiation factor TFIID subunit 1 [K03125; EC 2.3.1.48, 2.7.11.1]
  taf12 (130212789): transcription initiation factor TFIID subunit 12 [K03126]
  taf13 (130198896): transcription initiation factor TFIID subunit 13 [K03127]
  taf2 (130191519): transcription initiation factor TFIID subunit 2 [K03128]
  130192417: transcription initiation factor TFIID subunit 4-like [K03129]
  130193653: transcription initiation factor TFIID subunit 4-like [K03129]
  taf5l (130189536): transcription initiation factor TFIID subunit 5 [K03130]
  taf5 (130190492): transcription initiation factor TFIID subunit 5 [K03130]
  taf6 (130188888): transcription initiation factor TFIID subunit 6 [K03131]
  taf6l (130211668): transcription initiation factor TFIID subunit 6 [K03131]
  taf7 (130209944): transcription initiation factor TFIID subunit 7 [K03132]
  taf10 (130199540): transcription initiation factor TFIID subunit 10 [K03134]
  taf11 (130200121): transcription initiation factor TFIID subunit 11 [K03135]
  gtf2e1 (130209112): transcription initiation factor TFIIE subunit alpha [K03136]
  gtf2e2 (130189806): transcription initiation factor TFIIE subunit beta [K03137]
  gtf2f1 (130188886): transcription initiation factor TFIIF subunit alpha [K03138]
  gtf2f2a (130192977): transcription initiation factor TFIIF subunit beta [K03139; EC 5.6.2.-]
  130205217: transcription initiation factor TFIIF subunit beta [K03139; EC 5.6.2.-]
  gtf2h1 (130195621): transcription initiation factor TFIIH subunit 1 [K03141]
  gtf2h2 (130196545): transcription initiation factor TFIIH subunit 2 [K03142]
  gtf2h3 (130196909): transcription initiation factor TFIIH subunit 3 [K03143]
  gtf2h4 (130194745): transcription initiation factor TFIIH subunit 4 [K03144]
  ccnh (130197327): cyclin-H isoform X1 [K06634]
  mnat1 (130201967): CDK-activating kinase assembly factor MAT1 [K10842]
  ercc3 (130193176): general transcription and DNA repair factor IIH helicase subunit XPB isoform X1 [K10843; EC 5.6.2.4]
  ercc2 (130210500): general transcription and DNA repair factor IIH helicase subunit XPD [K10844; EC 5.6.2.3]
  taf9 (130191405): transcription initiation factor TFIID subunit 9 [K14535]
  taf8 (130199414): transcription initiation factor TFIID subunit 8 [K14649]
  taf3 (130195738): transcription initiation factor TFIID subunit 3 [K14650]

The pathway described above: Basal transcription factors - Pseudoliparis swirei (Mariana hadal snailfish)
KEGG pathway pswi03022
Class: Genetic Information Processing > Transcription
